L-threonine biosynthesis in Kushneria indalinina DSM 14324

Class: Amino-acid biosynthesis. Proteins placed by automatic annotation (unreviewed entries).

Sub-pathway: L-threonine from L-aspartate
Step 1 of 5: aspartate kinase (EC 2.7.2.4). Genes: C8D72_0180 (A0A3D9DXV5)
  L-aspartate + ATP = 4-phospho-L-aspartate + ADP [RHEA:23776]
Step 2 of 5: aspartate-semialdehyde dehydrogenase (EC 1.2.1.11). Genes: asd (C8D72_0631, A0A3D9DYU5)
  L-aspartate 4-semialdehyde + phosphate + NADP(+) = 4-phospho-L-aspartate + NADPH + H(+) [RHEA:24284]
Step 3 of 5: homoserine dehydrogenase (EC 1.1.1.3). Genes: C8D72_2379 (A0A3D9DTD1)
  L-homoserine + NAD(+) = L-aspartate 4-semialdehyde + NADH + H(+) [RHEA:15757]
Step 4 of 5: homoserine kinase (EC 2.7.1.39). Genes: thrB (C8D72_1576, A0A3D9DVE0)
  L-homoserine + ATP = O-phospho-L-homoserine + ADP + H(+) [RHEA:13985]
Step 5 of 5: threonine synthase (EC 4.2.3.1). Genes: C8D72_2380 (A0A3D9DUG3)
  O-phospho-L-homoserine + H2O = L-threonine + phosphate [RHEA:10840]
